Organism: Sediminihaliea albiluteola. Proteins placed by automatic annotation (unreviewed entries).

Sub-pathway: L-glutamate from L-proline
Step 2 of 2: L-glutamate gamma-semialdehyde dehydrogenase (EC 1.2.1.88); proline dehydrogenase (EC 1.5.5.2). Genes: putA (H2508_02685, A0A7W2TU49)
  L-glutamate 5-semialdehyde + NAD(+) + H2O = L-glutamate + NADH + 2 H(+) [RHEA:30235]
  L-proline + a quinone = (S)-1-pyrroline-5-carboxylate + a quinol + H(+) [RHEA:23784]

Pathway: L-proline degradation into L-glutamate (amino-acid degradation) in Sediminihaliea albiluteola.
